# Phytohormone action > brassinosteroid > perception and signal transduction > receptor complex > receptor protein kinase (BRI/BRL)

Organism: Erigeron canadensis
Source: MapMan bin assignment (PLAZA 5.0)

Genes assigned to this bin (3):
- ECA236G3249
- ECA248G1564
- ECA238G0770

Identifier: 11.3.2.1.1
Parent bin: Phytohormone action > brassinosteroid > perception and signal transduction > receptor complex
